# Carbohydrate metabolism > sucrose metabolism > degradation > sucrose synthase

Organism: Utricularia gibba
Source: MapMan bin assignment (PLAZA 5.0)

Genes assigned to this bin (5):
- unitig_749.g14186
- unitig_27.g24779
- unitig_0.g1170
- unitig_748.g7252
- unitig_26.g9117

Identifier: 3.1.4.2
Parent bin: Carbohydrate metabolism > sucrose metabolism > degradation
